MapMan bin: Cell wall organisation > sporopollenin > exine wall formation
Species: Triticum aestivum
Database: MapMan bin assignment (PLAZA 5.0)
Identifier: 21.8.3
Parent bin: Cell wall organisation > sporopollenin
Child terms with annotated genes: Cell wall organisation > sporopollenin > exine wall formation > exine patterning factor (DEX1) (3); Cell wall organisation > sporopollenin > exine wall formation > exine patterning factor (NEF1) (3); Cell wall organisation > sporopollenin > exine wall formation > primexine deposition factor (NPU) (3)

Cell wall organisation > sporopollenin > exine wall formation > exine patterning factor (DEX1) (3):
- LOC123105730 (protein DEFECTIVE IN EXINE FORMATION 1)
- LOC123114062 (protein DEFECTIVE IN EXINE FORMATION 1)
- LOC123123552 (protein DEFECTIVE IN EXINE FORMATION 1)

Cell wall organisation > sporopollenin > exine wall formation > exine patterning factor (NEF1) (3):
LOC123102076, LOC123110195, LOC123119241

Cell wall organisation > sporopollenin > exine wall formation > primexine deposition factor (NPU) (3):
- LOC123039901 (uncharacterized LOC123039901)
- LOC123114204 (uncharacterized LOC123114204)
- LOC123180641 (uncharacterized LOC123180641)
